# Vitamin B6 metabolism - Enterobacter chengduensis
KEGG pathway echg00750
Organism: Enterobacter chengduensis (Prokaryotes > Bacteria > Enterobacteria > Enterobacter)
Genes are placed on KEGG's reference pathway by orthology. The organism may not use every step.
Class: Metabolism > Metabolism of cofactors and vitamins

[Pyridoxal phosphate biosynthesis, erythrose-4P => pyridoxal-P (module M00124, complete in this genome)]
1) D-Erythrose 4-phosphate <=> 4-Phospho-D-erythronate. D-Erythrose 4-phosphate + NAD+ + H2O <=> 4-Phospho-D-erythronate + NADH + H+ (R01825, EC 1.2.1.72). Catalysed by D-erythrose 4-phosphate dehydrogenase: FY206_20400.
2) 4-Phospho-D-erythronate <=> 2-Oxo-3-hydroxy-4-phosphobutanoate. 4-Phospho-D-erythronate + NAD+ <=> 2-Oxo-3-hydroxy-4-phosphobutanoate + NADH + H+ (R04210, EC 1.1.1.290). Catalysed by erythronate-4-phosphate dehydrogenase: pdxB (FY206_17345).
3) 2-Oxo-3-hydroxy-4-phosphobutanoate <=> O-Phospho-4-hydroxy-L-threonine. O-Phospho-4-hydroxy-L-threonine + 2-Oxoglutarate <=> 2-Oxo-3-hydroxy-4-phosphobutanoate + L-Glutamate (R05085, EC 2.6.1.52). Catalysed by phosphoserine aminotransferase: serC (FY206_08795).
4) O-Phospho-4-hydroxy-L-threonine => 2-Amino-3-oxo-4-phosphonooxybutyrate. O-Phospho-4-hydroxy-L-threonine + NAD+ <=> 2-Amino-3-oxo-4-phosphonooxybutyrate + NADH + H+ (R05681, EC 1.1.1.262). Catalysed by 4-hydroxythreonine-4-phosphate dehydrogenase: pdxA (FY206_04095).
5) 2-Amino-3-oxo-4-phosphonooxybutyrate => 3-Amino-2-oxopropyl phosphate. 2-Amino-3-oxo-4-phosphonooxybutyrate <=> 3-Amino-2-oxopropyl phosphate + CO2 (R07406, EC 1.1.1.262). Catalysed by 4-hydroxythreonine-4-phosphate dehydrogenase: pdxA.
6) 3-Amino-2-oxopropyl phosphate => Pyridoxine phosphate. 3-Amino-2-oxopropyl phosphate + 1-Deoxy-D-xylulose 5-phosphate <=> Pyridoxine phosphate + Orthophosphate + 2 H2O (R05838, EC 2.6.99.2). Catalysed by pyridoxine 5-phosphate synthase: pdxJ (FY206_18430).
7) Pyridoxine phosphate => Pyridoxal phosphate. Pyridoxine phosphate + Oxygen <=> Hydrogen peroxide + Pyridoxal phosphate (R00278, EC 1.4.3.5). Catalysed by pyridoxamine 5'-phosphate oxidase: pdxH (FY206_11040).

[Further reactions]
O-Phospho-4-hydroxy-L-threonine => 4-Hydroxy-L-threonine. O-Phospho-4-hydroxy-L-threonine + H2O <=> 4-Hydroxy-L-threonine + Orthophosphate (R05086, EC 4.2.3.1). Catalysed by threonine synthase: thrC (FY206_03945).
Pyridoxal => Pyridoxal phosphate. ATP + Pyridoxal <=> ADP + Pyridoxal phosphate (R00174, EC 2.7.1.35). Catalysed by pyridoxine kinase: pdxY (FY206_11050), pdxK (FY206_17825).
Pyridoxal phosphate => Pyridoxal. Pyridoxal phosphate + H2O <=> Pyridoxal + Orthophosphate (R00173, EC 3.1.3.74). Catalysed by pyridoxal phosphatase: FY206_07860; sugar-phosphatase / pyridoxal phosphatase: yigL (FY206_23495).
Pyridoxine <=> Pyridoxal. Pyridoxine + Oxygen <=> Pyridoxal + Hydrogen peroxide (R01711, EC 1.4.3.5). Catalysed by pyridoxamine 5'-phosphate oxidase: pdxH.
Pyridoxine => Pyridoxine phosphate. ATP + Pyridoxine <=> ADP + Pyridoxine phosphate (R01909, EC 2.7.1.35). Catalysed by pyridoxine kinase: pdxY, pdxK.
Pyridoxine phosphate => Pyridoxine. Pyridoxine + Orthophosphate <=> Pyridoxine phosphate + H2O (R01911, EC 3.1.3.74). Catalysed by sugar-phosphatase / pyridoxal phosphatase: yigL.
Pyridoxamine phosphate => Pyridoxal phosphate. Pyridoxamine phosphate + H2O + Oxygen <=> Pyridoxal phosphate + Ammonia + Hydrogen peroxide (R00277, EC 1.4.3.5). Catalysed by pyridoxamine 5'-phosphate oxidase: pdxH.
Pyridoxamine <=> Pyridoxal. Pyridoxamine + H2O + Oxygen <=> Pyridoxal + Ammonia + Hydrogen peroxide (R01710, EC 1.4.3.5). Catalysed by pyridoxamine 5'-phosphate oxidase: pdxH.
Pyridoxamine => Pyridoxamine phosphate. ATP + Pyridoxamine <=> ADP + Pyridoxamine phosphate (R02493, EC 2.7.1.35). Catalysed by pyridoxine kinase: pdxY, pdxK.

[Modules complete in this genome]
Pyridoxal phosphate biosynthesis, erythrose-4P => pyridoxal-P (M00124)
